Purine nucleoside salvage in Rhodobacter capsulatus SB 1003

Class: Purine metabolism. Proteins placed by automatic annotation (unreviewed entries).

Other members. Genes: punA (RCAP_rcc03236, D5ARF5)
